Proteasomal Pup-dependent pathway in Mobiluncus mulieris ATCC 35239

Class: Protein degradation. Proteins placed by automatic annotation (unreviewed entries).

Other members. Genes: HMPREF0580_1470 (E0QRF5)
